Lipid-A-precursor biosynthesis

Organism: Oryza sativa aus subgroup
Source: Plant Reactome R-OKA-1119323

Inferred computationally, by protein orthology, from the curated rice pathway; names of forms and residue numbers follow that pathway's proteins.

Parent pathway: Fatty acid and lipid metabolism

Steps:

1. Lipid-A-disaccharide synthase
2,3-bis(3-hydroxymyristoyl)-beta-D-glucosaminyl 1-phosphate + UDP-2,3-bis(3-hydroxymyristoyl)glucosamine -> lipid A disaccharide + UDP
Compartment: cytosol
Enzyme or catalyst: Os01t0752600-01, lipid-A-disaccharide synthase activity (EC 2.4.1.182)
Where:
  2,3-bis(3-hydroxymyristoyl)-beta-D-glucosaminyl 1-phosphate = lipid X
  UDP-2,3-bis(3-hydroxymyristoyl)glucosamine = UDP-2,3-bis(3-hydroxytetradecanoyl)-D-glucosamine
  lipid A disaccharide = 2,3,2',3'-tetrakis(3-hydroxytetradecanoyl)-alpha-D-glucosaminyl-1,6-beta-D-glucosamine 1-phosphate

Members (1): Os01t0752600-01